Organism: Tarenaya hassleriana
Source: MapMan bin assignment (PLAZA 5.0)

Component psRPL1 (2):
THA.LOC104817578, THA.LOC104823029

Component psRPL12 (2):
THA.LOC104805389, THA.LOC104823944

Component psRPL13 (1):
THA.LOC104813996

Component psRPL15 (1):
THA.LOC104825698

Component psRPL17 (1):
THA.LOC104824208

Component psRPL18 (1):
THA.LOC104821817

Component psRPL19 (1):
THA.LOC104806678

Component psRPL21 (2):
THA.LOC104807026, THA.LOC104813103

Component psRPL24 (1):
THA.LOC104809288

Component psRPL27 (1):
THA.LOC104825626

Component psRPL28 (1):
THA.LOC104801077

Component psRPL29 (1):
THA.LOC104801696

Component psRPL31 (1):
THA.LOC104811376

Component psRPL34 (1):
THA.LOC104820590

Component psRPL3 (1):
THA.LOC104805803

Component psRPL35 (1):
THA.LOC104803911

Component psPSRP5 (2):
THA.LOC104803240, THA.LOC104827450

Component psPSRP6 (1):
THA.LOC104806946

Component psRPL4 (2):
THA.LOC104808420, THA.LOC104826298

Component psRPL5 (1):
THA.LOC104817034

Component psRPL6 (2):
THA.LOC104800989, THA.LOC104826153

Component psRPL9 (1):
THA.LOC104810882

Component psRPL10 or mtRPL10 (2):
THA.LOC104827313, THA.LOC104799364

Component psRPL11 (1):
THA.LOC104815429

MapMan bin: Protein biosynthesis > organelle machinery > plastidial ribosome > large ribosomal subunit proteome
Identifier: 17.7.2.1
Parent bin: Protein biosynthesis > organelle machinery > plastidial ribosome
Child terms with annotated genes: Protein biosynthesis > organelle machinery > plastidial ribosome > large ribosomal subunit proteome > component psRPL1 (2); Protein biosynthesis > organelle machinery > plastidial ribosome > large ribosomal subunit proteome > component psRPL12 (2); Protein biosynthesis > organelle machinery > plastidial ribosome > large ribosomal subunit proteome > component psRPL13 (1); Protein biosynthesis > organelle machinery > plastidial ribosome > large ribosomal subunit proteome > component psRPL15 (1); Protein biosynthesis > organelle machinery > plastidial ribosome > large ribosomal subunit proteome > component psRPL17 (1); Protein biosynthesis > organelle machinery > plastidial ribosome > large ribosomal subunit proteome > component psRPL18 (1); Protein biosynthesis > organelle machinery > plastidial ribosome > large ribosomal subunit proteome > component psRPL19 (1); Protein biosynthesis > organelle machinery > plastidial ribosome > large ribosomal subunit proteome > component psRPL21 (2); Protein biosynthesis > organelle machinery > plastidial ribosome > large ribosomal subunit proteome > component psRPL24 (1); Protein biosynthesis > organelle machinery > plastidial ribosome > large ribosomal subunit proteome > component psRPL27 (1); Protein biosynthesis > organelle machinery > plastidial ribosome > large ribosomal subunit proteome > component psRPL28 (1); Protein biosynthesis > organelle machinery > plastidial ribosome > large ribosomal subunit proteome > component psRPL29 (1); Protein biosynthesis > organelle machinery > plastidial ribosome > large ribosomal subunit proteome > component psRPL31 (1); Protein biosynthesis > organelle machinery > plastidial ribosome > large ribosomal subunit proteome > component psRPL34 (1); Protein biosynthesis > organelle machinery > plastidial ribosome > large ribosomal subunit proteome > component psRPL3 (1); Protein biosynthesis > organelle machinery > plastidial ribosome > large ribosomal subunit proteome > component psRPL35 (1); Protein biosynthesis > organelle machinery > plastidial ribosome > large ribosomal subunit proteome > component psPSRP5 (2); Protein biosynthesis > organelle machinery > plastidial ribosome > large ribosomal subunit proteome > component psPSRP6 (1); Protein biosynthesis > organelle machinery > plastidial ribosome > large ribosomal subunit proteome > component psRPL4 (2); Protein biosynthesis > organelle machinery > plastidial ribosome > large ribosomal subunit proteome > component psRPL5 (1); Protein biosynthesis > organelle machinery > plastidial ribosome > large ribosomal subunit proteome > component psRPL6 (2); Protein biosynthesis > organelle machinery > plastidial ribosome > large ribosomal subunit proteome > component psRPL9 (1); Protein biosynthesis > organelle machinery > plastidial ribosome > large ribosomal subunit proteome > component psRPL10 or mtRPL10 (2); Protein biosynthesis > organelle machinery > plastidial ribosome > large ribosomal subunit proteome > component psRPL11 (1)
